A KEGG organism pathway
Organism: Paenisporosarcina antarctica (Prokaryotes > Bacteria > Bacilli > Paenisporosarcina)
Genes are placed on KEGG's reference pathway by orthology. The organism may not use every step.

Genes
E2636_08715: transporter substrate-binding domain-containing protein [K02424]
E2636_14910: amino acid ABC transporter substrate-binding protein [K02424]
E2636_15290: transporter substrate-binding domain-containing protein [K02424]
rpoD (E2636_06970): RNA polymerase sigma factor RpoD [K03086]
rpoN (E2636_01330): RNA polymerase factor sigma-54 [K03092]
rpoN (E2636_04835): RNA polymerase factor sigma-54 [K03092]
rpoN (E2636_12145): RNA polymerase factor sigma-54 [K03092]

The pathway described above: Flagellar assembly - Paenisporosarcina antarctica
KEGG pathway panc02040
Class: Cellular Processes > Cell motility
